Lelliottia_amnigena_S28_bc28_testmultiplegenomes (TheMEMOLab/SalmonMicrobialGenomeAtlas_SMGA): Peptidoglycan biosynthesis
Organism: Lelliottia amnigena
7 reactions and 6 genes.
The model file names no subsystems; reactions are grouped by the subsystem or pathway that their identifiers have in BiGG, VMH, KEGG or MetaCyc, so a group may be only a fragment of its pathway.

reaction | equation | compartment | EC | gene rule | PMID
R_rxn03141: UDP N acetylmuramoyl L alanyl D glutamyl L lysine alanyl D alanine | ATP + D-Alanyl-D-alanine + UDP-N-acetylmuramoyl-L-alanyl-gamma-D-glutamyl-L-lysine => H+ + ADP + Phosphate + UDP-N-acetylmuramoyl-L-alanyl-gamma-D-glutamyl-L-lysyl-D-alanyl-D-alanine | cytosol | 6.3.2.10 | Lelliottia_amnigena_S28_bc28__testmultiplegenomes.RAST.CDS.1582 | -
R_rxn03903: UDPMurAcoyl L Ala D gamma Glu L Lys D Ala D Ala undecaprenyl phosphate phospho N acetylmuramoyl pentapeptide transferase | UDP-N-acetylmuramoyl-L-alanyl-gamma-D-glutamyl-L-lysyl-D-alanyl-D-alanine + Undecaprenyl phosphate <=> UMP + Undecaprenyl-diphospho-N-acetylmuramoyl-L-alanyl-gamma-D-glutamyl-L-lysyl-D-alanyl-D-alanine | cytosol | 2.7.8.13 | Lelliottia_amnigena_S28_bc28__testmultiplegenomes.RAST.CDS.1581 | -
R_rxn03933: UDP N acetyl D glucosamine N acetyl alpha D muramyloyl L Ala gamma D Glu L Lys D Ala D Ala diphosphoundecaprenol 4 beta N acetylglucosaminlytransferase | UDP-N-acetyl-D-glucosamine + Undecaprenyl-diphospho-N-acetylmuramoyl-L-alanyl-gamma-D-glutamyl-L-lysyl-D-alanyl-D-alanine <=> UDP + Undecaprenyl-diphospho-N-acetylmuramoyl-(N-acetylglucosamine)-L-alanyl-gamma-D-glutamyl-L-lysyl-D-alanyl-D-alanine | cytosol | 2.4.1.227 | Lelliottia_amnigena_S28_bc28__testmultiplegenomes.RAST.CDS.1578 or Lelliottia_amnigena_S28_bc28__testmultiplegenomes.RAST.CDS.1577 | -
R_rxn03407: Undecaprenyl diphospho N acetylmuramoyl N acetylglucosamine L alanyl gamma D glutamyl L lysyl D alanyl D alanine ammonia ligase ADP forming | ATP + Ammonium + Undecaprenyl-diphospho-N-acetylmuramoyl-(N-acetylglucosamine)-L-alanyl-gamma-D-glutamyl-L-lysyl-D-alanyl-D-alanine => H+ + ADP + Phosphate + Undecaprenyl-diphospho-N-acetylmuramoyl-(N-acetylglucosamine)-L-alanyl-D-isoglutaminyl-L-lysyl-D-alanyl-D-alanine | cytosol | 6.3.5.- | Lelliottia_amnigena_S28_bc28__testmultiplegenomes.RAST.CDS.2359 | -
R_rxn03904: UDP N acetylmuramoyl L alanyl gamma D glutamyl meso 2 6 diaminopimeloyl D alanyl D alanine undecaprenyl phosphate phospho N acetylmuramoyl pentapeptide transferase | UDP-N-acetylmuramoyl-L-alanyl-D-glutamyl-meso-2,6-diaminopimeloyl-D-alanyl-D-alanine + Undecaprenyl phosphate <=> UMP + Undecaprenyl-diphospho-N-acetylmuramoyl-L-alanyl-D-glutamyl-meso-2,6-diaminopimeloyl-D-alanyl-D-alanine | cytosol | 2.7.8.13 | Lelliottia_amnigena_S28_bc28__testmultiplegenomes.RAST.CDS.1581 | -
R_rxn03408: UDP N acetyl D glucosamine undecaprenyl diphospho N acetylmuramoyl L alanyl gamma D glutamyl meso 2 6 diaminopimeloyl D alanyl D alanine 4 beta N acetylglucosaminlytransferase | UDP-N-acetyl-D-glucosamine + Undecaprenyl-diphospho-N-acetylmuramoyl-L-alanyl-D-glutamyl-meso-2,6-diaminopimeloyl-D-alanyl-D-alanine <=> UDP + Undecaprenyl-diphospho-N-acetylmuramoyl-(N-acetylglucosamine)-L-ala-D-glu-meso-2,6-diaminopimeloyl-D-ala-D-ala | cytosol | 2.4.1.227 | Lelliottia_amnigena_S28_bc28__testmultiplegenomes.RAST.CDS.1577 or Lelliottia_amnigena_S28_bc28__testmultiplegenomes.RAST.CDS.1578 | -
R_rxn03901: undecaprenyl diphosphate phosphohydrolase | H2O + Undecaprenyl diphosphate => 2 H+ + Phosphate + Undecaprenyl phosphate | cytosol | 3.6.1.27 | Lelliottia_amnigena_S28_bc28__testmultiplegenomes.RAST.CDS.3039 | -